# mRNA surveillance pathway - Remersonia thermophila
KEGG pathway rthe03015
Organism: Remersonia thermophila (Eukaryotes > Fungi > Ascomycetes > Sordariomycetes)
Projected from a reference pathway through KEGG orthologs, so not all of it need apply to this organism.
Class: Genetic Information Processing > Translation

## Interactions and regulation (reference wiring, genes placed by orthology)
  Key: -> activation, -| inhibition, => induced expression, =| repressed expression, --- binding, -+- dissociation, ..> indirect effect, -/- lost interaction, ... state change.
  VTJ83DRAFT_3516 --- VTJ83DRAFT_2603; VTJ83DRAFT_3595
  VTJ83DRAFT_4441 --- VTJ83DRAFT_6757
  the complex of VTJ83DRAFT_5166 + VTJ83DRAFT_6313 + VTJ83DRAFT_3204 + VTJ83DRAFT_409 + VTJ83DRAFT_340 --- the complex of VTJ83DRAFT_1123 + VTJ83DRAFT_1272 + VTJ83DRAFT_3493 + VTJ83DRAFT_1133/VTJ83DRAFT_2400 + VTJ83DRAFT_2201
  VTJ83DRAFT_2125 --- VTJ83DRAFT_5767
  VTJ83DRAFT_332 --- the complex of VTJ83DRAFT_519 + VTJ83DRAFT_3211
  VTJ83DRAFT_3570 --- VTJ83DRAFT_1614/VTJ83DRAFT_5425
  VTJ83DRAFT_2581 --- the complex of VTJ83DRAFT_3595 + VTJ83DRAFT_4775 + VTJ83DRAFT_6325
  the complex of VTJ83DRAFT_3595 + VTJ83DRAFT_4775 + VTJ83DRAFT_6325 --- VTJ83DRAFT_5451
  VTJ83DRAFT_5451 --- VTJ83DRAFT_1614/VTJ83DRAFT_5425
  VTJ83DRAFT_7171 --- VTJ83DRAFT_1360

## Genes
  VTJ83DRAFT_7378 (98128837): mRNA (guanine-N7-)-methyltransferase [K00565; EC 2.1.1.56]
  VTJ83DRAFT_2581 (98123511): peptide chain release factor subunit 1 [K03265]
  VTJ83DRAFT_5451 (98126697): peptide chain release factor subunit 3 [K03267]
  VTJ83DRAFT_829 (98129159): serine/threonine-protein phosphatase 2A regulatory subunit A [K03456]
  VTJ83DRAFT_2064 (98122937): serine/threonine-protein phosphatase 2A regulatory subunit B [K04354]
  VTJ83DRAFT_4333 (98125455): serine/threonine-protein phosphatase 2A catalytic subunit [K04382; EC 3.1.3.16]
  VTJ83DRAFT_332 (98124329): symplekin [K06100]
  VTJ83DRAFT_1133 (98121903): serine/threonine-protein phosphatase PP1 catalytic subunit [K06269; EC 3.1.3.16]
  VTJ83DRAFT_2400 (98123311): serine/threonine-protein phosphatase PP1 catalytic subunit [K06269; EC 3.1.3.16]
  VTJ83DRAFT_1360 (98122155): protein pelota [K06965]
  VTJ83DRAFT_3455 (98124479): serine/threonine-protein phosphatase 2A regulatory subunit B' [K11584]
  VTJ83DRAFT_1693 (98122524): ATP-dependent RNA helicase UAP56/SUB2 [K12812; EC 5.6.2.7]
  VTJ83DRAFT_195 (98122809): RNA-binding protein 8A [K12876]
  VTJ83DRAFT_4358 (98125482): protein mago nashi [K12877]
  VTJ83DRAFT_2303 (98123203): THO complex subunit 4 [K12881]
  VTJ83DRAFT_6557 (98127925): THO complex subunit 4 [K12881]
  VTJ83DRAFT_3516 (98124547): nuclear cap-binding protein subunit 1 [K12882]
  VTJ83DRAFT_2603 (98123536): nuclear cap-binding protein subunit 2 [K12883]
  VTJ83DRAFT_1854 (98122703): ATP-dependent RNA helicase [K13025; EC 5.6.2.7]
  VTJ83DRAFT_1614 (98122437): polyadenylate-binding protein [K13126]
  VTJ83DRAFT_5425 (98126668): polyadenylate-binding protein [K13126]
  VTJ83DRAFT_284 (98123798): serine/arginine repetitive matrix protein 1 [K13171]
  VTJ83DRAFT_2125 (98123005): nuclear RNA export factor [K14284]
  VTJ83DRAFT_5767 (98127047): NTF2-related export protein 1/2 [K14285]
  VTJ83DRAFT_245 (98123365): partner of Y14 and mago [K14294]
  VTJ83DRAFT_1497 (98122306): RNA-binding protein with serine-rich domain 1 [K14325]
  VTJ83DRAFT_3595 (98124634): regulator of nonsense transcripts 1 [K14326; EC 5.6.2.5, 5.6.2.3]
  VTJ83DRAFT_4775 (98125945): regulator of nonsense transcripts 2 [K14327]
  VTJ83DRAFT_6325 (98127668): regulator of nonsense transcripts 3 [K14328]
  VTJ83DRAFT_912 (98129252): poly(A) polymerase [K14376; EC 2.7.7.19]
  VTJ83DRAFT_7465 (98128934): polyadenylate-binding protein 2 [K14396]
  VTJ83DRAFT_2514 (98123437): cleavage and polyadenylation specificity factor subunit 5 [K14397]
  VTJ83DRAFT_4441 (98125575): polyribonucleotide 5'-hydroxyl-kinase [K14399; EC 2.7.1.78]
  VTJ83DRAFT_6757 (98128147): pre-mRNA cleavage complex 2 protein Pcf11 [K14400]
  VTJ83DRAFT_409 (98125184): cleavage and polyadenylation specificity factor subunit 1 [K14401]
  VTJ83DRAFT_3204 (98124201): cleavage and polyadenylation specificity factor subunit 2 [K14402]
  VTJ83DRAFT_6313 (98127655): cleavage and polyadenylation specificity factor subunit 3 [K14403; EC 3.1.27.-]
  VTJ83DRAFT_340 (98124418): cleavage and polyadenylation specificity factor subunit 4 [K14404]
  VTJ83DRAFT_5166 (98126380): pre-mRNA 3'-end-processing factor FIP1 [K14405]
  VTJ83DRAFT_519 (98126406): cleavage stimulation factor subunit 2 [K14407]
  VTJ83DRAFT_3211 (98124209): cleavage stimulation factor subunit 3 [K14408]
  VTJ83DRAFT_3570 (98124607): RNA-binding protein Musashi [K14411]
  VTJ83DRAFT_7171 (98128608): elongation factor 1 alpha-like protein [K14416]
  VTJ83DRAFT_1272 (98122057): COMPASS component SWD2 [K14962]
  VTJ83DRAFT_3493 (98124521): protein MPE1 [K15541]
  VTJ83DRAFT_1123 (98121892): polyadenylation factor subunit 2 [K15542]
  VTJ83DRAFT_2201 (98123090): RNA polymerase II subunit A C-terminal domain phosphatase SSU72 [K15544; EC 3.1.3.16]
  VTJ83DRAFT_7313 (98128766): ATP-dependent RNA helicase DDX19/DBP5 [K18655; EC 5.6.2.7]
  VTJ83DRAFT_1890 (98122743): nucleoporin GLE1 [K18723]
